One subsystem of EMBL GEMs Vagococcus penaei CD276, a genome-scale metabolic model of Vagococcus penaei CD276: 15 reactions and 6 genes.
The model file names no subsystems; reactions are grouped by the subsystem or pathway that their identifiers have in BiGG, VMH, KEGG or MetaCyc, so a group may be only a fragment of its pathway.

- Cadmium [periplasm] -> Cadmium [cytosol]. Cadmium (+2) transport in via permease (no H+), no gene assigned.
- H+ [cytosol] + 2 Chloride [periplasm] -> 2 Chloride [cytosol] + H+ [periplasm]. Chloride transport out via proton antiport (2:1) (periplasm), encoded by WP_077276865.1.
- Butanesulfonate + Reduced FMN + O2 -> Butanal + FMN + H+ + H2O + Sulfite in the cytosol. FMNH2-dependent monooxygenase (butanesulfonate) (EC 1.14.14.5), no gene assigned.
- ATP [cytosol] + H2O [cytosol] + Fe2+ [periplasm] -> ADP [cytosol] + Fe2+ [cytosol] + H+ [cytosol] + Phosphate [cytosol]. Iron (II) transport via ABC system (periplasm), encoded by WP_077275267.1 or WP_077275540.1.
- ATP [cytosol] + H2O [cytosol] + Fe-enterobactin [periplasm] -> ADP [cytosol] + Fe-enterobactin [cytosol] + H+ [cytosol] + Phosphate [cytosol]. Fe-enterobactin transport via ABC system (periplasm) (EC 3.6.3.34), no gene assigned.
- 2 Fe-enterobactin + Reduced FMN -> 2 Enterochelin + 2 Fe2+ + FMN + 2 H+ in the cytosol. Fe-enterobactin reduction (Fe(III)-unloading), no gene assigned.
- Enterochelin [periplasm] + H+ [periplasm] -> H+ [cytosol] + Enterochelin [extracellular space]. Enterochelin transport (secretion periplasm), no gene assigned.
- ATP [cytosol] + H2O [cytosol] + Magnesium [periplasm] -> ADP [cytosol] + H+ [cytosol] + Magnesium [cytosol] + Phosphate [cytosol]. Magnesium (Mg+2) ABC transporter (ubtake, periplasm) (EC 3.6.3.2), encoded by WP_077274963.1 or WP_077276399.1 or WP_077276777.1.
- Ammonium [periplasm] <-> Ammonium [cytosol]. Ammonia reversible transport (periplasm), spontaneous (no gene).
- H+ [periplasm] + Phosphate [periplasm] <-> H+ [cytosol] + Phosphate [cytosol]. Phosphate reversible transport via symport (periplasm), no gene assigned.
- ATP [cytosol] + H2O [cytosol] + Salmochelin-S4-Fe-III [periplasm] -> ADP [cytosol] + H+ [cytosol] + Phosphate [cytosol] + Salmochelin-S4-Fe-III [cytosol]. Salmochelin S4 Fe III transport via ABC system periplasm, no gene assigned.
- Reduced FMN + 2 Salmochelin-S4-Fe-III -> 2 Fe2+ + FMN + 2 H+ + 2 Salmochelin-S4 in the cytosol. Salmochelin S4 Fe III reduction Fe III unloading, no gene assigned.
- H+ [periplasm] + Salmochelin-S4 [periplasm] -> H+ [cytosol] + Salmochelin-S4 [extracellular space]. Salmochelin S4 transport secretion periplasm, no gene assigned.
- Nickel [cytosol] + H+ [periplasm] -> H+ [cytosol] + Nickel [periplasm]. Nickle (Ni+2) transport out via proton antiport (periplasm), no gene assigned.
- ATP [cytosol] + H2O [cytosol] + Nickel [periplasm] -> ADP [cytosol] + H+ [cytosol] + Nickel [cytosol] + Phosphate [cytosol]. Nickel transport via ABC system (uptake, periplasm) (EC 3.6.3.24), encoded by WP_077276777.1.

Subsystem: Inorganic Ion Transport and Metabolism